Organism: Chondrus crispus
Source: MapMan bin assignment (Mercator4 X4, Ensembl Plants 39)

Genes assigned to this bin (1):
- CHC_T00003268001 (hypothetical protein)

MapMan bin: Cellular respiration > oxidative phosphorylation > NADH dehydrogenase complex > non-core components > beta subcomplex > NDUFB11 component
Identifier: 2.4.1.4.2.7
Parent bin: Cellular respiration > oxidative phosphorylation > NADH dehydrogenase complex > non-core components > beta subcomplex
